Organism: Pirellula staleyi DSM 6068. Proteins placed by automatic annotation (unreviewed entries).

Sub-pathway: FAD from FMN
Step 1 of 1: FAD synthase (EC 2.7.7.2); riboflavin kinase (EC 2.7.1.26). Genes: Psta_3846 (D2R116)
  FMN + ATP + H(+) = FAD + diphosphate [RHEA:17237]
  riboflavin + ATP = FMN + ADP + H(+) [RHEA:14357]

Pathway: FAD biosynthesis (cofactor biosynthesis) in Pirellula staleyi DSM 6068.
